Pathway: Nitrogen metabolism - Candidatus Kaistella beijingensis
KEGG pathway kbe00910
Organism: Candidatus Kaistella beijingensis (Prokaryotes > Bacteria > Bacteroidota > Kaistella)
Projected from a reference pathway through KEGG orthologs, so not all of it need apply to this organism.
Class: Metabolism > Energy metabolism

The biological process of the nitrogen cycle is a complex interplay among different microorganisms catalyzing different reactions, where nitrogen is found in various oxidation states ranging from +5 in nitrate to -3 in ammonia. The core nitrogen cycle involves four reduction pathways and two oxidation pathways. Nitrogen fixation is the process of reducing atmospheric molecular nitrogen to ammonia, a biologically useful reduced form incorporated into amino acids and other vital compounds. The ability of fixing atmospheric nitrogen by the nitrogenase enzyme complex is present in restricted prokaryotes (diazotrophs). The other reduction pathways are assimilatory nitrate reduction and dissimilatory nitrate reduction both for conversion to ammonia, and denitrification. Denitrification is a respiration in which nitrate or nitrite is reduced as a terminal electron acceptor under low oxygen or anoxic conditions, producing gaseous nitrogen compounds (N2, NO and N2O) to the atmosphere. The two oxidation pathways are nitrification and anaerobic ammonium oxidation (anammox). Nitrification is the oxidation of ammonia (NH3) with oxygen into nitrite followed by the oxidation of nitrite into nitrate. The first step is performed by ammonia-oxidizing microorganisms (e.g., Nitrosomonas and Nitrosococcus) and the second step by nitrite-oxidizing microorganisms (e.g., Nitrobacter). Anammox is a biochemical process of oxidizing ammonium (NH4+) into dinitrogen gas (N2) using nitrite as an electron acceptor. It occurs in the anammoxosome, a membrane bound compartment inside the cytoplasm, of anammox bacteria (e.g., Planctomycetes).

## Denitrification, nitrate => nitrogen (module M00529, partly present)
Step 1: Nitrate <=> Nitrite. Reaction R00798. No gene is listed for this step.
Step 2: Nitrite => Nitric oxide. Nitric oxide + H2O + Ferricytochrome c <=> Nitrite + Ferrocytochrome c + H+ (R00783, EC 1.7.2.1). Catalysed by nitrite reductase (NO-forming): nirK (J4771_11375). Alternatively: Nitric oxide + H2O + Oxidized azurin <=> Nitrite + Reduced azurin + H+ (R00785, EC 1.7.2.1). Catalysed by nitrite reductase (NO-forming): nirK.
Step 3: Nitric oxide => Nitrous oxide. Reaction R00294. No gene is listed for this step.
Step 4: Nitrous oxide => Nitrogen. Nitrogen + 2 Ferricytochrome c + H2O <=> Nitrous oxide + 2 Ferrocytochrome c + 2 H+ (R02804, EC 1.7.2.4). Catalysed by nitrous-oxide reductase: nosZ (J4771_05720).

## Further reactions
  Ammonia => L-Glutamine. ATP + L-Glutamate + Ammonia <=> ADP + Orthophosphate + L-Glutamine (R00253, EC 6.3.1.2). Catalysed by glutamine synthetase: J4771_09250.
  L-Glutamate <=> Ammonia. L-Glutamate + NADP+ + H2O <=> 2-Oxoglutarate + Ammonia + NADPH + H+ (R00248, EC 1.4.1.4). Catalysed by glutamate dehydrogenase (NADP+): gdhA (J4771_09370).
  CO2 => HCO3-. HCO3- + H+ <=> CO2 + H2O (R10092, EC 4.2.1.1). Catalysed by carbonic anhydrase: J4771_07860, J4771_07875.
